MapMan bin: RNA processing > organelle machinery > RNA modification > C-to-U RNA editing > PPR-type RNA editing factor activities > RNA editing factor (OTP85)
Species: Zostera marina
Database: MapMan bin assignment (PLAZA 5.0)
Identifier: 16.11.3.3.4.50
Parent bin: RNA processing > organelle machinery > RNA modification > C-to-U RNA editing > PPR-type RNA editing factor activities

Genes assigned to this bin (1):
- Zosma04g09080
